(R)-mevalonate biosynthesis in Tortispora caseinolytica NRRL Y-17796

Class: Metabolic intermediate biosynthesis. Proteins placed by automatic annotation (unreviewed entries).

Sub-pathway: (R)-mevalonate from acetyl-CoA
Step 3 of 3: hydroxymethylglutaryl-CoA reductase (NADPH) (EC 1.1.1.34). Genes: CANCADRAFT_32696 (A0A1E4TCF7)
  (R)-mevalonate + 2 NADP(+) + CoA = (3S)-3-hydroxy-3-methylglutaryl-CoA + 2 NADPH + 2 H(+) [RHEA:15989]
